Clozapine Serotonin Antagonist Action Pathway (SMP0125311, PW126857)

Organism: Homo sapiens
Category: Metabolite Pathway / Drug Action

Summary:
Clozapine is an antipsychotic drug used in treatment resistant schizophrenia and to decrease suicide risk in schizophrenic patients. Clozapine is available as oral tablets. Clozapine is part of a group of drugs known as second-generation antipsychotics or atypical antipsychotics. Antipsychotic drugs are vital in treating the core symptoms of schizophrenia: hallucinations and delusions As an atypical antipsychotic, clozapine acts an antagonist to both dopamine and serotonin receptors. Clozapine's antipsychotic action is likely mediated through a combination of antagonistic effects at D2 receptors in the mesolimbic pathway and 5-HT2A receptors in the frontal cortex. D2 antagonism relieves positive symptoms while 5-HT2A antagonism alleviates negative symptoms. Side effects of clozapine include agranulocytosis, myocarditis, orthostatic hypotension, sedation, tachycardia, sexual dysfunction, urinary retention, constipation.

Reactions among these elements:
1. L-Tryptophan + Tetrahydrobiopterin + Oxygen => 5-Hydroxy-L-tryptophan + 4a-Hydroxytetrahydrobiopterin; enzyme: Tryptophan 5-hydroxylase 1 (TPH1)
2. 5-Hydroxy-L-tryptophan => Serotonin + Carbon dioxide; enzyme: Aromatic-L-amino-acid decarboxylase (DDC)

Proteins:
5-hydroxytryptamine receptor 2A (HTR2A, P28223); Voltage-dependent P/Q-type calcium channel subunit alpha-1A (CACNA1A, O00555); Voltage-dependent L-type calcium channel subunit beta-1 (CACNB1, Q02641); Voltage-dependent calcium channel subunit alpha-2/delta-2 (CACNA2D2, Q9NY47); Synaptic vesicular amine transporter (SLC18A2, Q05940); Sodium-dependent serotonin transporter (SLC6A4, P31645); Tryptophan 5-hydroxylase 1 (TPH1, P17752); Aromatic-L-amino-acid decarboxylase (DDC, P20711)

Compounds and other labels in the diagram:
4a-Hydroxytetrahydrobiopterin; 5-Hydroxy-L-tryptophan; Calcium; Carbon dioxide; Clozapine; L-Tryptophan; Oxygen; Pyridoxal 5'-phosphate; Serotonin; Sodium; Tetrahydrobiopterin

References:
PMID 2377472, PMID 7986090, PMID 15489334, PMID 2590185, PMID 1612608, PMID 1540578, PMID 11176968, PMID 10049321, PMID 8898206, PMID 1385409, PMID 1309651, PMID 7916667, PMID 9880589, PMID 10766861, PMID 10762351